Glycerophospholipid metabolism in Lacinutrix mariniflava AKS432
Subsystem of EMBL GEMs Lacinutrix mariniflava AKS432, a genome-scale metabolic model of Lacinutrix mariniflava AKS432. It holds 64 reactions and 8 genes.
The model file names no subsystems; reactions are grouped by the subsystem or pathway that their identifiers have in BiGG, VMH, KEGG or MetaCyc, so a group may be only a fragment of its pathway.

1. 2-acyl-glycerophospho-ethanolamine acyltransferase (n-C14:1) (2AGPEAT141)
   2-Acyl-sn-glycero-3-phosphoethanolamine (n-C14:1) + ATP + Tetradecenoate (n-C14:1) => AMP + Phosphatidylethanolamine (ditetradec-7-enoyl, n-C14:1) + Diphosphate  (cytosol)

2. 2-acyl-glycerophospho-glycerol acyltransferase (n-C14:0) (2AGPGAT140)
   2-Acyl-sn-glycero-3-phosphoglycerol (n-C14:0) + ATP + Tetradecanoate (n-C14:0) => AMP + Phosphatidylglycerol (ditetradecanoyl, n-C14:0) + Diphosphate  (cytosol)

3. 2-acyl-glycerophospho-glycerol acyltransferase (n-C14:1) (2AGPGAT141)
   2-Acyl-sn-glycero-3-phosphoglycerol (n-C14:1) + ATP + Tetradecenoate (n-C14:1) => AMP + Phosphatidylglycerol (ditetradec-7-enoyl, n-C14:1) + Diphosphate  (cytosol)

4. Diacylglycerol kinase (n-C18:1) (DAGK181)
   1,2-Diacyl-sn-glycerol (dioctadec-11-enoyl, n-C18:1) + ATP => ADP + H+ + 1,2-dioctadec-11-enoyl-sn-glycerol 3-phosphate  (cytosol)

5. CDP-diacylglycerol synthetase (n-C18:1) (DASYN181), EC 2.7.7.41
   CTP + H+ + 1,2-dioctadec-11-enoyl-sn-glycerol 3-phosphate => CDP-1,2-dioctadec-11-enoylglycerol + Diphosphate  (cytosol)
   Genes: WP_055448292.1

6. Phosphatidylserine syntase (n-C18:1) (PSSA181), EC 2.7.8.8
   CDP-1,2-dioctadec-11-enoylglycerol + L-Serine => CMP + H+ + Phosphatidylserine (dioctadec-11-enoyl, n-C18:1)  (cytosol)

7. Phosphatidylserine decarboxylase (n-C18:1) (PSD181), EC 4.1.1.65
   H+ + Phosphatidylserine (dioctadec-11-enoyl, n-C18:1) => CO2 + Phosphatidylethanolamine (dioctadec-11-enoyl, n-C18:1)  (cytosol)
   Genes: WP_055448808.1

8. Lysophospholipase L2 (2-acylglycerophosphotidate, n-C18:1) (LPLIPAL2A181)
   2-octadec-11-enoyl-sn-glycerol 3-phosphate + H2O => Glycerol 3-phosphate + 2 H+ + Octadecenoate (n-C18:1)  (cytosol)

9. Glycerol-3-phosphate acyltransferase (C12:0) (G3PAT120), EC 2.3.1.15
   Dodecanoyl-ACP (n-C12:0ACP) + Glycerol 3-phosphate => 1-dodecanoyl-sn-glycerol 3-phosphate + Acyl carrier protein  (cytosol)

10. 1-tetradecanoyl-sn-glycerol 3-phosphate O-acyltransferase (n-C12:0) (AGPAT120), EC 2.3.1.51
   1-dodecanoyl-sn-glycerol 3-phosphate + Dodecanoyl-ACP (n-C12:0ACP) => Acyl carrier protein + 1,2-didodecanoyl-sn-glycerol 3-phosphate  (cytosol)
   Genes: WP_055447426.1

11. CDP-diacylglycerol synthetase (n-C12:0) (DASYN120), EC 2.7.7.41
   CTP + H+ + 1,2-didodecanoyl-sn-glycerol 3-phosphate => CDP-1,2-didodecanoylglycerol + Diphosphate  (cytosol)
   Genes: WP_055448292.1

12. Phosphatidylserine syntase (n-C12:0) (PSSA120), EC 2.7.8.8
   CDP-1,2-didodecanoylglycerol + L-Serine => CMP + H+ + Phosphatidylserine (didodecanoyl, n-C12:0)  (cytosol)

13. Phosphatidylserine decarboxylase (n-C12:0) (PSD120), EC 4.1.1.65
   H+ + Phosphatidylserine (didodecanoyl, n-C12:0) => CO2 + Phosphatidylethanolamine (didodecanoyl, n-C12:0)  (cytosol)
   Genes: WP_055448808.1

14. Glycerol-3-phosphate acyltransferase (C14:0) (G3PAT140), EC 2.3.1.15
   Glycerol 3-phosphate + Myristoyl-ACP (n-C14:0ACP) => 1-tetradecanoyl-sn-glycerol 3-phosphate + Acyl carrier protein  (cytosol)

15. 1-tetradecanoyl-sn-glycerol 3-phosphate O-acyltransferase (n-C14:0) (AGPAT140), EC 2.3.1.51
   1-tetradecanoyl-sn-glycerol 3-phosphate + Myristoyl-ACP (n-C14:0ACP) => Acyl carrier protein + 1,2-ditetradecanoyl-sn-glycerol 3-phosphate  (cytosol)
   Genes: WP_055447426.1

16. CDP-diacylglycerol synthetase (n-C14:0) (DASYN140), EC 2.7.7.41
   CTP + H+ + 1,2-ditetradecanoyl-sn-glycerol 3-phosphate => CDP-1,2-ditetradecanoylglycerol + Diphosphate  (cytosol)
   Genes: WP_055448292.1

17. Phosphatidylserine syntase (n-C14:0) (PSSA140)
   CDP-1,2-ditetradecanoylglycerol + L-Serine => CMP + H+ + Phosphatidylserine (ditetradecanoyl, n-C14:0)  (cytosol)

18. Phosphatidylserine decarboxylase (n-C14:0) (PSD140)
   H+ + Phosphatidylserine (ditetradecanoyl, n-C14:0) => CO2 + Phosphatidylethanolamine (ditetradecanoyl, n-C14:0)  (cytosol)
   Genes: WP_055448808.1

19. Glycerol-3-phosphate acyltransferase (C16:0) (G3PAT160), EC 2.3.1.15
   Glycerol 3-phosphate + Palmitoyl-ACP (n-C16:0ACP) => 1-hexadecanoyl-sn-glycerol 3-phosphate + Acyl carrier protein  (cytosol)

20. 1-hexadecanoyl-sn-glycerol 3-phosphate O-acyltransferase (n-C16:0) (AGPAT160), EC 2.3.1.51
   1-hexadecanoyl-sn-glycerol 3-phosphate + Palmitoyl-ACP (n-C16:0ACP) => Acyl carrier protein + 1,2-dihexadecanoyl-sn-glycerol 3-phosphate  (cytosol)
   Genes: WP_055447421.1 or WP_055447426.1

21. CDP-diacylglycerol synthetase (n-C16:0) (DASYN160), EC 2.7.7.41
   CTP + H+ + 1,2-dihexadecanoyl-sn-glycerol 3-phosphate => CDP-1,2-dihexadecanoylglycerol + Diphosphate  (cytosol)
   Genes: WP_055448292.1

22. Phosphatidylserine syntase (n-C16:0) (PSSA160), EC 2.7.8.8
   CDP-1,2-dihexadecanoylglycerol + L-Serine => CMP + H+ + Phosphatidylserine (dihexadecanoyl, n-C16:0)  (cytosol)

23. Phosphatidylserine decarboxylase (n-C16:0) (PSD160), EC 4.1.1.65
   H+ + Phosphatidylserine (dihexadecanoyl, n-C16:0) => CO2 + Phosphatidylethanolamine (dihexadecanoyl, n-C16:0)  (cytosol)
   Genes: WP_055448808.1

24. Glycerol-3-phosphate acyltransferase (C16:1) (G3PAT161), EC 2.3.1.15
   Glycerol 3-phosphate + Cis-hexadec-9-enoyl-[acyl-carrier protein] (n-C16:1) => 1-hexadec-9-enoyl-sn-glycerol 3-phosphate + Acyl carrier protein  (cytosol)

25. 1-hexadec-7-enoyl-sn-glycerol 3-phosphate O-acyltransferase (n-C16:1) (AGPAT161), EC 2.3.1.51
   1-hexadec-9-enoyl-sn-glycerol 3-phosphate + Cis-hexadec-9-enoyl-[acyl-carrier protein] (n-C16:1) => Acyl carrier protein + 1,2-dihexadec-9-enoyl-sn-glycerol 3-phosphate  (cytosol)
   Genes: WP_055447426.1

26. CDP-diacylglycerol synthetase (n-C16:1) (DASYN161), EC 2.7.7.41
   CTP + H+ + 1,2-dihexadec-9-enoyl-sn-glycerol 3-phosphate => CDP-1,2-dihexadec-9-enoylglycerol + Diphosphate  (cytosol)
   Genes: WP_055448292.1

27. Phosphatidylglycerol synthase (n-C16:1) (PGSA161), EC 2.7.8.5
   CDP-1,2-dihexadec-9-enoylglycerol + Glycerol 3-phosphate => CMP + H+ + Phosphatidylglycerophosphate (dihexadec-9-enoyl, n-C16:1)  (cytosol)

28. Glycerol-3-phosphate acyltransferase (C18:0) (G3PAT180), EC 2.3.1.15
   Glycerol 3-phosphate + Octadecanoyl-ACP (n-C18:0ACP) => 1-octadecanoyl-sn-glycerol 3-phosphate + Acyl carrier protein  (cytosol)

29. 1-octadecanoyl-sn-glycerol 3-phosphate O-acyltransferase (n-C18:0) (AGPAT180), EC 2.3.1.51
   1-octadecanoyl-sn-glycerol 3-phosphate + Octadecanoyl-ACP (n-C18:0ACP) => Acyl carrier protein + 1,2-dioctadecanoyl-sn-glycerol 3-phosphate  (cytosol)
   Genes: WP_055447426.1

30. CDP-diacylglycerol synthetase (n-C18:0) (DASYN180), EC 2.7.7.41
   CTP + H+ + 1,2-dioctadecanoyl-sn-glycerol 3-phosphate => CDP-1,2-dioctadecanoylglycerol + Diphosphate  (cytosol)
   Genes: WP_055448292.1

31. Phosphatidylserine syntase (n-C18:0) (PSSA180), EC 2.7.8.8
   CDP-1,2-dioctadecanoylglycerol + L-Serine => CMP + H+ + Phosphatidylserine (dioctadecanoyl, n-C18:0)  (cytosol)

32. Phosphatidylserine decarboxylase (n-C18:0) (PSD180), EC 4.1.1.65
   H+ + Phosphatidylserine (dioctadecanoyl, n-C18:0) => CO2 + Phosphatidylethanolamine (dioctadecanoyl, n-C18:0)  (cytosol)
   Genes: WP_055448808.1

33. Glycerol-3-phosphate acyltransferase (C18:1) (G3PAT181), EC 2.3.1.15
   Glycerol 3-phosphate + Cis-octadec-11-enoyl-[acyl-carrier protein] (n-C18:1) => 1-octadec-11-enoyl-sn-glycerol 3-phosphate + Acyl carrier protein  (cytosol)

34. 1-octadec-7-enoyl-sn-glycerol 3-phosphate O-acyltransferase (n-C18:1) (AGPAT181), EC 2.3.1.51
   1-octadec-11-enoyl-sn-glycerol 3-phosphate + Cis-octadec-11-enoyl-[acyl-carrier protein] (n-C18:1) => Acyl carrier protein + 1,2-dioctadec-11-enoyl-sn-glycerol 3-phosphate  (cytosol)
   Genes: WP_055447426.1

35. Glycerol-3-phosphate dehydrogenase (NAD) (G3PD1), EC 1.1.1.94
   Glycerol 3-phosphate + NAD+ <=> Dihydroxyacetone phosphate + H+ + NADH  (cytosol)
   Genes: WP_055447439.1

36. 2-acyl-glycerophospho-glycerol acyltransferase (n-C18:1) (2AGPGAT181)
   2-Acyl-sn-glycero-3-phosphoglycerol (n-C18:1) + ATP + Octadecenoate (n-C18:1) => AMP + Phosphatidylglycerol (dioctadec-11-enoyl, n-C18:1) + Diphosphate  (cytosol)

37. Lysophospholipase L2 (2-acylglycerophosphoethanolamine, n-C12:0) (LPLIPAL2E120)
   2-Acyl-sn-glycero-3-phosphoethanolamine (n-C12:0) + H2O => Dodecanoate (n-C12:0) + Sn-Glycero-3-phosphoethanolamine + H+  (cytosol)

38. 2-acyl-glycerophospho-glycerol acyltransferase (n-C12:0) (2AGPGAT120)
   2-Acyl-sn-glycero-3-phosphoglycerol (n-C12:0) + ATP + Dodecanoate (n-C12:0) => AMP + Phosphatidylglycerol (didodecanoyl, n-C12:0) + Diphosphate  (cytosol)

39. Glycerophosphodiester phosphodiesterase (Glycerophosphoethanolamine) (GPDDA2), EC 3.1.4.46
   Sn-Glycero-3-phosphoethanolamine + H2O => Ethanolamine + Glycerol 3-phosphate + H+  (cytosol)
   Genes: WP_055447676.1 or WP_055448511.1

40. Lysophospholipase L2 (2-acylglycerophosphoethanolamine, n-C16:0) (LPLIPAL2E160), EC 3.1.1.5
   2-Acyl-sn-glycero-3-phosphoethanolamine (n-C16:0) + H2O => Sn-Glycero-3-phosphoethanolamine + H+ + Hexadecanoate (n-C16:0)  (cytosol)
   Genes: WP_055445734.1

41. 2-acyl-glycerophospho-glycerol acyltransferase (n-C16:0) (2AGPGAT160)
   2-Acyl-sn-glycero-3-phosphoglycerol (n-C16:0) + ATP + Hexadecanoate (n-C16:0) => AMP + Phosphatidylglycerol (dihexadecanoyl, n-C16:0) + Diphosphate  (cytosol)

42. Lysophospholipase L2 (2-acylglycerophosphoethanolamine, n-C18:0) (LPLIPAL2E180), EC 3.1.1.5
   2-Acyl-sn-glycero-3-phosphoethanolamine (n-C18:0) + H2O => Sn-Glycero-3-phosphoethanolamine + H+ + Octadecanoate (n-C18:0)  (cytosol)
   Genes: WP_055445734.1

43. 2-acyl-glycerophospho-glycerol acyltransferase (n-C18:0) (2AGPGAT180)
   2-Acyl-sn-glycero-3-phosphoglycerol (n-C18:0) + ATP + Octadecanoate (n-C18:0) => AMP + Phosphatidylglycerol (dioctadecanoyl, n-C18:0) + Diphosphate  (cytosol)

44. Lysophospholipase L2 (2-acylglycerophosphoethanolamine, n-C18:1) (LPLIPAL2E181)
   2-Acyl-sn-glycero-3-phosphoethanolamine (n-C18:1) + H2O => Sn-Glycero-3-phosphoethanolamine + H+ + Octadecenoate (n-C18:1)  (cytosol)

45. Lysophospholipase L2 (2-acylglycerophosphoglycerol, n-C16:1) (LPLIPAL2G161)
   2-Acyl-sn-glycero-3-phosphoglycerol (n-C16:1) + H2O => Glycerophosphoglycerol + H+ + Hexadecenoate (n-C16:1)  (cytosol)

46. Glycerophosphodiester phosphodiesterase (Glycerophosphoglycerol) (GPDDA4), EC 3.1.4.46
   Glycerophosphoglycerol + H2O => Glycerol + Glycerol 3-phosphate + H+  (cytosol)
   Genes: WP_055447676.1 or WP_055448511.1

47. 2-acyl-glycerophospho-glycerol acyltransferase (n-C16:1) (2AGPGAT161)
   2-Acyl-sn-glycero-3-phosphoglycerol (n-C16:1) + ATP + Hexadecenoate (n-C16:1) => AMP + Phosphatidylglycerol (dihexadec-9-enoyl, n-C16:1) + Diphosphate  (cytosol)

48. Phosphatidate phosphatase (periplasmic, n-C18:1) (PAPA181pp)
   H2O + 1,2-dioctadec-11-enoyl-sn-glycerol 3-phosphate => 1,2-Diacyl-sn-glycerol (dioctadec-11-enoyl, n-C18:1) + Phosphate  (periplasm)

49. Phosphatidylglycerol phosphate phosphatase (periplasm, n-C16:1) (PGPP161pp), EC 3.1.3.27
   H2O + Phosphatidylglycerophosphate (dihexadec-9-enoyl, n-C16:1) => Phosphatidylglycerol (dihexadec-9-enoyl, n-C16:1) + Phosphate  (periplasm)

50. Phospholipase A1 (phosphatidylglycerol, n-C16:1) (periplasm) (PLIPA1G161pp)
   H2O + Phosphatidylglycerol (dihexadec-9-enoyl, n-C16:1) => 2-Acyl-sn-glycero-3-phosphoglycerol (n-C16:1) + H+ + Hexadecenoate (n-C16:1)  (periplasm)

51. Phospholipase A1 (phosphatidate, n-C18:1) (periplasm) (PLIPA1A181pp)
   H2O + 1,2-dioctadec-11-enoyl-sn-glycerol 3-phosphate => 2-octadec-11-enoyl-sn-glycerol 3-phosphate + Octadecenoate (n-C18:1)  (periplasm)

52. Phospholipase A1 (phosphatidylethanolamine, n-C12:0) (periplasm) (PLIPA1E120pp)
   H2O + Phosphatidylethanolamine (didodecanoyl, n-C12:0) => 2-Acyl-sn-glycero-3-phosphoethanolamine (n-C12:0) + Dodecanoate (n-C12:0) + H+  (periplasm)

53. Phospholipase A1 (phosphatidylethanolamine, n-C14:1) (periplasm) (PLIPA1E141pp)
   H2O + Phosphatidylethanolamine (ditetradec-7-enoyl, n-C14:1) => 2-Acyl-sn-glycero-3-phosphoethanolamine (n-C14:1) + H+ + Tetradecenoate (n-C14:1)  (periplasm)

54. Phospholipase A1 (phosphatidylethanolamine, n-C16:0) (periplasm) (PLIPA1E160pp), EC 3.1.1.32
   H2O + Phosphatidylethanolamine (dihexadecanoyl, n-C16:0) => 2-Acyl-sn-glycero-3-phosphoethanolamine (n-C16:0) + H+ + Hexadecanoate (n-C16:0)  (periplasm)

55. Phospholipase A1 (phosphatidylethanolamine, n-C18:0) (periplasm) (PLIPA1E180pp), EC 3.1.1.32
   H2O + Phosphatidylethanolamine (dioctadecanoyl, n-C18:0) => 2-Acyl-sn-glycero-3-phosphoethanolamine (n-C18:0) + H+ + Octadecanoate (n-C18:0)  (periplasm)

56. Phospholipase A1 (phosphatidylethanolamine, n-C18:1) (periplasm) (PLIPA1E181pp)
   H2O + Phosphatidylethanolamine (dioctadec-11-enoyl, n-C18:1) => 2-Acyl-sn-glycero-3-phosphoethanolamine (n-C18:1) + H+ + Octadecenoate (n-C18:1)  (periplasm)

57. Phospholipase A1 (phosphatidylglycerol, n-C12:0) (periplasm) (PLIPA1G120pp)
   H2O + Phosphatidylglycerol (didodecanoyl, n-C12:0) => 2-Acyl-sn-glycero-3-phosphoglycerol (n-C12:0) + Dodecanoate (n-C12:0) + H+  (periplasm)

58. Phospholipase A1 (phosphatidylglycerol, n-C14:0) (periplasm) (PLIPA1G140pp)
   H2O + Phosphatidylglycerol (ditetradecanoyl, n-C14:0) => 2-Acyl-sn-glycero-3-phosphoglycerol (n-C14:0) + H+ + Tetradecanoate (n-C14:0)  (periplasm)

59. Phospholipase A1 (phosphatidylglycerol, n-C14:1) (periplasm) (PLIPA1G141pp)
   H2O + Phosphatidylglycerol (ditetradec-7-enoyl, n-C14:1) => 2-Acyl-sn-glycero-3-phosphoglycerol (n-C14:1) + H+ + Tetradecenoate (n-C14:1)  (periplasm)

60. Phospholipase A1 (phosphatidylglycerol, n-C16:0) (periplasm) (PLIPA1G160pp)
   H2O + Phosphatidylglycerol (dihexadecanoyl, n-C16:0) => 2-Acyl-sn-glycero-3-phosphoglycerol (n-C16:0) + H+ + Hexadecanoate (n-C16:0)  (periplasm)

61. Phospholipase A1 (phosphatidylglycerol, n-C18:0) (periplasm) (PLIPA1G180pp)
   H2O + Phosphatidylglycerol (dioctadecanoyl, n-C18:0) => 2-Acyl-sn-glycero-3-phosphoglycerol (n-C18:0) + H+ + Octadecanoate (n-C18:0)  (periplasm)

62. Phospholipase A1 (phosphatidylglycerol, n-C18:1) (periplasm) (PLIPA1G181pp)
   H2O + Phosphatidylglycerol (dioctadec-11-enoyl, n-C18:1) => 2-Acyl-sn-glycero-3-phosphoglycerol (n-C18:1) + H+ + Octadecenoate (n-C18:1)  (periplasm)

63. Phospholipase A2 (phosphatidylethanolamine, n-C14:0) (periplasm) (PLIPA2E140pp)
   H2O + Phosphatidylethanolamine (ditetradecanoyl, n-C14:0) => 1-Acyl-sn-glycero-3-phosphoethanolamine (n-C14:0) + H+ + Tetradecanoate (n-C14:0)  (periplasm)

64. Lysophospholipase L1 (2-acylglycerophosphoethanolamine, n-C14:0) (periplasm) (LPLIPAL1E140pp)
   1-Acyl-sn-glycero-3-phosphoethanolamine (n-C14:0) + H2O => Sn-Glycero-3-phosphoethanolamine + H+ + Tetradecanoate (n-C14:0)  (periplasm)